Organism: Helianthus annuus

Inferred computationally, by protein orthology, from the curated rice pathway; names of forms and residue numbers follow that pathway's proteins.

Steps, following the curated links (steps without a link are placed after those that make their inputs):

(1) Formation of GINS complex
Reaction: LOC110909880 + Homologues of PSF2 + Homologues of PSF3 + Homologues of SLD5 -> GINS complex
Location: nucleoplasm
Where:
  Homologues of PSF2 = any of LOC110920832, LOC110904743
  Homologues of PSF3 = any of LOC110872023, LOC110875022, LOC110910543
  Homologues of SLD5 = any of LOC110884822, LOC110922595
  GINS complex = complex of LOC110909880, Homologues of PSF2, Homologues of PSF3, Homologues of SLD5
Leads to: step 2

(2) Recruitment of multiple proteins at replication fork
Reaction: Homologues of CDC45 + GINS complex + MCM2-7 + Replication Fork -> Unwinding complex at replication fork
Location: nucleoplasm
Where:
  Homologues of CDC45 = any of LOC110908892, LOC110884591
  MCM2-7 = complex of LOC110865207, LOC110937382, Homologues of MCM4, LOC110940578, LOC110867743, LOC110864615
  Homologues of MCM4 = any of LOC110897923, LOC110928430
  Unwinding complex at replication fork = complex of Replication Fork, Homologues of CDC45, GINS complex, MCM2-7

(3) Synthesis of 6-10 nucelotide RNA primer at origin
Reaction: DNA polymerase alpha:primase:POLE:origin complex + NTP -> POLE + RNA primer:origin duplex:DNA polymerase alpha:primase complex
Location: nucleoplasm
Catalyst: DNA polymerase alpha:primase:POLE:origin complex, DNA-directed RNA polymerase activity (EC 2.7.7.6)
Where:
  DNA polymerase alpha:primase:POLE:origin complex = complex of LOC110903948, LOC110865175, Homologues of POLA3, Ghost homologue of POLA4, HanXRQr2_Chr09g0375531, HanXRQr2_Chr09g0375511, Ghost homologue of POLE2, Homologues of POLE2, origin of replication
  Homologues of POLA3 = any of LOC110893929, LOC110893725
  Homologues of POLE2 = any of HanXRQr2_Chr11g0501081, HanXRQr2_Chr06g0274581
  NTP = any of ATP, CTP, GTP, UTP
  POLE = complex of POLE1, Homologues of POLE2
  POLE1 = any of HanXRQr2_Chr09g0375531, HanXRQr2_Chr09g0375511
  RNA primer:origin duplex:DNA polymerase alpha:primase complex = complex of RNA primer, origin of replication, DNA polymerase alpha:primase
  DNA polymerase alpha:primase = complex of LOC110903948, LOC110865175, Homologues of POLA3, Ghost homologue of POLA4
Follows, from another pathway: Binding of DNA polymerase alpha:primase at origin
Leads to: step 4

(4) Synthesis of 20 nucelotide primer at origin
Reaction: RNA primer:origin duplex:DNA polymerase alpha:primase complex + dATP + dCTP + dGTP + dTTP -> RNA primer:origin duplex:DNA primer
Location: nucleoplasm
Catalyst: DNA polymerase alpha:primase, DNA-directed DNA polymerase activity (EC 2.7.7.7)
Where:
  RNA primer:origin duplex:DNA primer = complex of DNA primer, RNA primer:origin duplex:DNA polymerase alpha:primase complex
Leads on, in another pathway, to: Binding of RFC

(5) MCM2-7 mediated fork unwinding
Reaction: Replication Fork -> Unwound Replication Fork
Location: nucleoplasm
Catalyst: MCM2-7, helicase activity
Leads on, in another pathway, to: Leading strand synthesis; Lagging strand synthesis

Members (25): HanXRQr2_Chr06g0274581, HanXRQr2_Chr09g0375511, HanXRQr2_Chr09g0375531, HanXRQr2_Chr11g0501081, LOC110864615, LOC110865175, LOC110865207, LOC110867743, LOC110872023, LOC110875022, LOC110884591, LOC110884822, LOC110893725, LOC110893929, LOC110897923, LOC110903948, LOC110904743, LOC110908892, LOC110909880, LOC110910543, LOC110920832, LOC110922595, LOC110928430, LOC110937382, LOC110940578

Name of the pathway: DNA replication Initiation
Plant Reactome R-HAN-9675824; GO: DNA replication initiation (GO:0006270)

Part of: Synthesis of DNA